Path2Models BMID000000142025: Bisphenol degradation
Organism: Collimonas fungivorans (strain Ter331)
4 reactions and 1 gene.
The model assigns no subsystems; reactions are grouped by the KEGG pathway of their KEGG reaction, so a group may be only a fragment of its pathway. Arrows are two-way because the pipeline did not curate directions.

- H2O + 1,2-bis(4-hydroxyphenyl)propan-2-ol + NAD(+) <=> H(+) + NADH(2-) + bisphenol A + dioxygen in the intracellular. R06883 (EC 1.14.-.-), encoded by CFU_4256.
- H2O + 2,3-Bis(4-hydroxyphenyl)-1,2-propanediol + NAD(+) <=> H(+) + NADH(2-) + 2,2-bis(4-hydroxyphenyl)-1-propanol + dioxygen in the intracellular. R06888 (EC 1.14.-.-), encoded by CFU_4256.
- Bis(4-hydroxyphenyl)methane <=> Bis(4-hydroxyphenyl)methanol in the intracellular. R09102 (EC 1.14.-.-), encoded by CFU_4256.
- 4,4'-Dihydroxybenzophenone <=> 4-Hydroxyphenyl-4-hydroxybenzoate in the intracellular. R09104 (EC 1.14.-.-), encoded by CFU_4256.